Organism: Brachypodium distachyon. PlantSEED functional roles with their genes and reactions; genes were assigned by protein similarity to curated Arabidopsis enzymes.

UDP-glucose 4,6-dehydratase (EC 4.2.1.76)
  genes: Bradi2g32920.1, Bradi2g39820.1, Bradi3g08850.4
  UDP-glucose => H2O + UDP-4-oxo-6-deoxy-D-glucose
UDP-4-dehydro-rhamnose reductase (EC 1.1.1.-)
  genes: Bradi2g32920.1, Bradi2g39820.1, Bradi3g08850.4, Bradi3g51680.1
  NADPH + H+ + UDP-4-oxo-6-deoxy-D-glucose <=> NADP + UDP-L-rhamnose

PlantSEED subsystem: UDP-L-rhamnose Biosynthesis.
Class: Carbohydrates
MetaCyc pathways covered: UDP-β-L-rhamnose biosynthesis